Ammonia assimilation cycle

Organism: Oryza barthii
Source: Plant Reactome R-OBA-1119443; GO: ammonia assimilation cycle (GO:0019676)

Inferred computationally, by protein orthology, from the curated rice pathway; names of forms and residue numbers follow that pathway's proteins.

Part of: Inorganic nutrients metabolism

Steps, following the curated links (steps without a link are placed after those that make their inputs):

1. Formation of L-Gln from L-Glu in plastid
Equation: ATP + L-Glu + NH3 → ADP + L-Gln + Pi
Compartment: plastid stroma
Catalyst: OBART04G28170, glutamine synthetase activity (EC 6.3.1.2)
Where:
  L-Glu = L-glutamate(1-)
  L-Gln = L-glutamine zwitterion
Next: step 2, step 3

2. Conversion of L-Gln to L-Glu catalyzed by NADH-GOGAT
Equation: NADH + H+ + 2OG + L-Gln → NAD+ + L-Glu
Compartment: plastid stroma
Catalyst: OBART01G26690 [chloroplast stroma], glutamate synthase (NADH) activity (EC 1.4.1.14)
Where:
  2OG = 2-oxoglutarate(2-)

3. Conversion of L-Gln to L-Glu catalyzed by Fd-GOGAT
Equation: 2OG + a reduced ferredoxin + L-Gln → an oxidized ferredoxin + L-Glu
Compartment: plastid stroma
Catalyst: OBART07G25090 [chloroplast stroma], glutamate synthase (ferredoxin) activity (EC 1.4.7.1)

4. Formation of L-Gln from L-Glu in cytosol
Equation: NH3 + ATP + L-Glu → ADP + L-Gln + Pi
Compartment: cytosol
Catalyst: glutamate-ammonia ligase, glutamine synthetase activity (EC 6.3.1.2)
Where:
  glutamate-ammonia ligase = any of OBART03G08910, OBART03G31760, OBART02G31620
Leads on, in another pathway, to: L-glutamine+2-oxaloglutarate+ 2 reduced ferredoxins->2 L-glutamate+2 oxidized ferredoxins (in Glutamate biosynthesis V); glutamate synthesis (NADH dependent) plastidic (in Glutamate biosynthesis IV)

Genes (6): OBART01G26690, OBART02G31620, OBART03G08910, OBART03G31760, OBART04G28170, OBART07G25090